Carbohydrate metabolism > starch metabolism > biosynthesis > starch branching enzyme
Anthoceros agrestis, MapMan bin assignment (PLAZA 5.0)

Identifier: 3.2.2.5
Parent bin: Carbohydrate metabolism > starch metabolism > biosynthesis

Genes assigned to this bin (3):
- AagrBONN_evm.TU.Sc2ySwM_362.1780
- AagrBONN_evm.TU.Sc2ySwM_368.226
- AagrBONN_evm.TU.Sc2ySwM_368.3367
